A KEGG organism pathway
Organism: Octadecabacter temperatus (Prokaryotes > Bacteria > Alphaproteobacteria > Octadecabacter)
The steps and any description are KEGG's general ones. This genome's genes are matched to them by orthology.

Genes
  arcA (OSB_15210): Arginase [K01476; EC 3.5.3.1]
  petA_1 (OSB_00090): Ubiquinol-cytochrome c reductase iron-sulfur subunit [K00411; EC 7.1.1.8]
  petA_2 (OSB_30990): Ubiquinol-cytochrome c reductase iron-sulfur subunit [K00411; EC 7.1.1.8]

This pathway is Efferocytosis - Octadecabacter temperatus.
KEGG pathway otm04148
Class: Cellular Processes > Transport and catabolism
